Novobiocin biosynthesis - Bradyrhizobium canariense
KEGG pathway bcan00401
Organism: Bradyrhizobium canariense (Prokaryotes > Bacteria > Alphaproteobacteria > Bradyrhizobium)
Genes are placed on KEGG's reference pathway by orthology. The organism may not use every step.
Class: Metabolism > Biosynthesis of other secondary metabolites

## Reactions
- L-Tyrosine <=> 3-(4-Hydroxyphenyl)pyruvate. L-Tyrosine + 2-Oxoglutarate <=> 3-(4-Hydroxyphenyl)pyruvate + L-Glutamate (R00734, EC 2.6.1.1, 2.6.1.9). Catalysed by aspartate aminotransferase: BcanWSM471_32525; histidinol-phosphate aminotransferase: hisC (BcanWSM471_07310), hisC (BcanWSM471_27645), BcanWSM471_34060.
- Prephenate => 3-(4-Hydroxyphenyl)pyruvate. Prephenate + NAD+ <=> 3-(4-Hydroxyphenyl)pyruvate + CO2 + NADH + H+ (R01728, EC 1.3.1.12). Catalysed by cyclohexadieny/prephenate dehydrogenase: BcanWSM471_34065.
